# Glycerophospholipid metabolism - Rhizobium jaguaris
KEGG pathway rjg00564
Organism: Rhizobium jaguaris (Prokaryotes > Bacteria > Alphaproteobacteria > Rhizobium)
Derived from the reference map by orthology, which does not show that the pathway is active here.
Class: Metabolism > Lipid metabolism

[Phosphatidylcholine (PC) biosynthesis, PE => PC (module M00091, complete in this genome)]
1. Phosphatidylethanolamine => Phosphatidyl-N-methylethanolamine. S-Adenosyl-L-methionine + Phosphatidylethanolamine <=> S-Adenosyl-L-homocysteine + Phosphatidyl-N-methylethanolamine (R02056, EC 2.1.1.17). Catalysed by phosphatidylethanolamine/phosphatidyl-N-methylethanolamine N-methyltransferase: CCGE525_02465, CCGE525_03360, CCGE525_26215.
2. Phosphatidyl-N-methylethanolamine => Phosphatidyl-N-dimethylethanolamine. S-Adenosyl-L-methionine + Phosphatidyl-N-methylethanolamine <=> S-Adenosyl-L-homocysteine + Phosphatidyl-N-dimethylethanolamine (R03424, EC 2.1.1.71). Catalysed by phosphatidylethanolamine/phosphatidyl-N-methylethanolamine N-methyltransferase: CCGE525_02465, CCGE525_03360, CCGE525_26215.
3. Phosphatidyl-N-dimethylethanolamine => Phosphatidylcholine. S-Adenosyl-L-methionine + Phosphatidyl-N-dimethylethanolamine <=> S-Adenosyl-L-homocysteine + Phosphatidylcholine (R01320, EC 2.1.1.71). Catalysed by phosphatidylethanolamine/phosphatidyl-N-methylethanolamine N-methyltransferase: CCGE525_02465, CCGE525_03360, CCGE525_26215.

[Phosphatidylethanolamine (PE) biosynthesis, PA => PS => PE (module M00093, complete in this genome)]
1. Phosphatidate => CDP-diacylglycerol. CTP + Phosphatidate <=> Diphosphate + CDP-diacylglycerol (R01799, EC 2.7.7.41). Catalysed by phosphatidate cytidylyltransferase: CCGE525_09790, CCGE525_16830.
2. CDP-diacylglycerol => Phosphatidylserine. CDP-diacylglycerol + L-Serine <=> CMP + Phosphatidylserine (R01800, EC 2.7.8.8). Catalysed by CDP-diacylglycerol---serine O-phosphatidyltransferase: pssA (CCGE525_07160), CCGE525_34450, CCGE525_37115.
3. Phosphatidylserine => Phosphatidylethanolamine. Phosphatidylserine <=> Phosphatidylethanolamine + CO2 (R02055, EC 4.1.1.65). Catalysed by phosphatidylserine decarboxylase: CCGE525_07165.

[Further reactions]
* 1,2-Diacyl-sn-glycerol => Phosphatidate. ATP + 1,2-Diacyl-sn-glycerol <=> ADP + Phosphatidate (R02240, EC 2.7.1.107). Catalysed by diacylglycerol kinase (ATP): CCGE525_11755.
* 1,2-Diacyl-sn-glycerol => Diacylglycerylhomoserine. 1,2-Diacyl-sn-glycerol + S-Adenosyl-L-methionine <=> Diacylglycerylhomoserine + 5'-Methylthioadenosine (R09072). Catalysed by S-adenosylmethionine-diacylglycerol 3-amino-3-carboxypropyl transferase: CCGE525_12990.
* Diacylglycerylhomoserine => Diacylglyceryl-N,N,N-trimethylhomoserine. Diacylglycerylhomoserine + 3 S-Adenosyl-L-methionine <=> Diacylglyceryl-N,N,N-trimethylhomoserine + 3 S-Adenosyl-L-homocysteine (R09073). Catalysed by S-adenosylmethionine-diacylgycerolhomoserine-N-methlytransferase: CCGE525_12995.
* Phosphatidylcholine => Choline phosphate + 1,2-Diacyl-sn-glycerol. Phosphatidylcholine + H2O <=> 1,2-Diacyl-sn-glycerol + Choline phosphate (R01312, EC 3.1.4.3). Catalysed by phospholipase C: CCGE525_17950.
* sn-Glycero-3-phosphocholine => sn-Glycerol 3-phosphate + Choline. sn-Glycero-3-phosphocholine + H2O <=> Choline + sn-Glycerol 3-phosphate (R01030, EC 3.1.4.46). Catalysed by glycerophosphoryl diester phosphodiesterase: CCGE525_11515, CCGE525_23545, CCGE525_31270.
* sn-Glycerol 3-phosphate <=> Glycerone phosphate. sn-Glycerol 3-phosphate + NAD+ <=> Glycerone phosphate + NADH + H+ (R00842, EC 1.1.1.94). Catalysed by glycerol-3-phosphate dehydrogenase (NAD(P)+): CCGE525_19900.
* 1-Acyl-sn-glycerol 3-phosphate => Phosphatidate. Phosphatidate + CoA <=> 1-Acyl-sn-glycerol 3-phosphate + Acyl-CoA (R02241, EC 2.3.1.51). Catalysed by 1-acyl-sn-glycerol-3-phosphate acyltransferase: CCGE525_19355.
* sn-Glycerol 3-phosphate <=> Glycerone phosphate. sn-Glycerol 3-phosphate + NADP+ <=> Glycerone phosphate + NADPH + H+ (R00844, EC 1.1.1.94). Catalysed by glycerol-3-phosphate dehydrogenase (NAD(P)+): CCGE525_19900.
* sn-Glycerol 3-phosphate <=> Glycerone phosphate. sn-Glycerol 3-phosphate + FAD <=> Glycerone phosphate + FADH2 (R00848, EC 1.1.5.3). Catalysed by glycerol-3-phosphate dehydrogenase: CCGE525_19645, CCGE525_32020.
* sn-Glycerol 3-phosphate => 1-Acyl-sn-glycerol 3-phosphate. Acyl phosphate + sn-Glycerol 3-phosphate <=> 1-Acyl-sn-glycerol 3-phosphate + Orthophosphate (R12241, EC 2.3.1.275). Catalysed by acyl phosphate:glycerol-3-phosphate acyltransferase: plsY (CCGE525_08335), CCGE525_09130.
* Phosphatidylethanolamine => Ethanolamine phosphate + 1,2-Diacyl-sn-glycerol. Phosphatidylethanolamine + H2O <=> 1,2-Diacyl-sn-glycerol + Ethanolamine phosphate (R02052, EC 3.1.4.3). Catalysed by phospholipase C: CCGE525_17950.
* sn-Glycero-3-phosphoethanolamine => Ethanolamine + sn-Glycerol 3-phosphate. sn-Glycero-3-phosphoethanolamine + H2O <=> Ethanolamine + sn-Glycerol 3-phosphate (R01470, EC 3.1.4.46). Catalysed by glycerophosphoryl diester phosphodiesterase: CCGE525_11515, CCGE525_23545, CCGE525_31270.
* 2-Acyl-sn-glycero-3-phosphoethanolamine => Phosphatidylethanolamine. Acyl-[acyl-carrier protein] + 2-Acyl-sn-glycero-3-phosphoethanolamine <=> Acyl-carrier protein + Phosphatidylethanolamine (R04864, EC 2.3.1.40). Catalysed by acyl-[acyl-carrier-protein]-phospholipid O-acyltransferase / long-chain-fatty-acid--[acyl-carrier-protein] ligase: CCGE525_32630.
* CDP-diacylglycerol => Phosphatidate. CDP-diacylglycerol + H2O <=> CMP + Phosphatidate (R01797, EC 3.6.1.26). Catalysed by CDP-diacylglycerol pyrophosphatase: CCGE525_12820.
* CDP-diacylglycerol => Phosphatidylglycerophosphate. CDP-diacylglycerol + sn-Glycerol 3-phosphate <=> CMP + Phosphatidylglycerophosphate (R01801, EC 2.7.8.5). Catalysed by CDP-diacylglycerol---glycerol-3-phosphate 3-phosphatidyltransferase: pgsA (CCGE525_07500).
* Phosphatidylglycerol => 1,2-Diacyl-sn-glycerol + 1,2-Diacyl-sn-glycerol. Phosphatidylglycerol + H2O <=> 1,2-Diacyl-sn-glycerol + sn-Glycerol 3-phosphate (R02027, EC 3.1.4.3). Catalysed by phospholipase C: CCGE525_17950.
* Phosphatidylglycerol => Cardiolipin. 2 Phosphatidylglycerol <=> Cardiolipin + Glycerol (R07390, EC 2.7.8.-). Catalysed by cardiolipin synthase A/B: CCGE525_30010.
* CDP-diacylglycerol => Phosphatidylcholine. CDP-diacylglycerol + Choline <=> CMP + Phosphatidylcholine (R05794, EC 2.7.8.24). Catalysed by phosphatidylcholine synthase: CCGE525_10065.

[Other genes on the map]
* CCGE525_17590: alpha/beta hydrolase [K01048; EC 3.1.1.5]

[Modules complete in this genome]
* Phosphatidylcholine (PC) biosynthesis, PE => PC (M00091)
* Phosphatidylethanolamine (PE) biosynthesis, PA => PS => PE (M00093)
